Organism: Pelistega indica. Proteins placed by automatic annotation (unreviewed entries).

Sub-pathway: UMP from uracil
Step 1 of 1: uracil phosphoribosyltransferase (EC 2.4.2.9). Genes: upp (V757_10155, V8FWI5)
  UMP + diphosphate = 5-phospho-alpha-D-ribose 1-diphosphate + uracil [RHEA:13017]

Pathway: UMP biosynthesis via salvage pathway (pyrimidine metabolism) in Pelistega indica.
